Nitrogen metabolism - Staphylococcus equorum
KEGG pathway seqo00910
Organism: Staphylococcus equorum (Prokaryotes > Bacteria > Bacilli > Staphylococcus)
The steps and any description are KEGG's general ones. This genome's genes are matched to them by orthology.
Only part of this genome's gene assignments is listed here.
Class: Metabolism > Energy metabolism

The biological process of the nitrogen cycle is a complex interplay among different microorganisms catalyzing different reactions, where nitrogen is found in various oxidation states ranging from +5 in nitrate to -3 in ammonia. The core nitrogen cycle involves four reduction pathways and two oxidation pathways. Nitrogen fixation is the process of reducing atmospheric molecular nitrogen to ammonia, a biologically useful reduced form incorporated into amino acids and other vital compounds. The ability of fixing atmospheric nitrogen by the nitrogenase enzyme complex is present in restricted prokaryotes (diazotrophs). The other reduction pathways are assimilatory nitrate reduction and dissimilatory nitrate reduction both for conversion to ammonia, and denitrification. Denitrification is a respiration in which nitrate or nitrite is reduced as a terminal electron acceptor under low oxygen or anoxic conditions, producing gaseous nitrogen compounds (N2, NO and N2O) to the atmosphere. The two oxidation pathways are nitrification and anaerobic ammonium oxidation (anammox). Nitrification is the oxidation of ammonia (NH3) with oxygen into nitrite followed by the oxidation of nitrite into nitrate. The first step is performed by ammonia-oxidizing microorganisms (e.g., Nitrosomonas and Nitrosococcus) and the second step by nitrite-oxidizing microorganisms (e.g., Nitrobacter). Anammox is a biochemical process of oxidizing ammonium (NH4+) into dinitrogen gas (N2) using nitrite as an electron acceptor. It occurs in the anammoxosome, a membrane bound compartment inside the cytoplasm, of anammox bacteria (e.g., Planctomycetes).

## Assimilatory nitrate reduction, nitrate => ammonia (module M00531, partly present)
1) Nitrate <=> Nitrite. Nitrite + Acceptor + H2O <=> Nitrate + Reduced acceptor (R00798, EC 1.7.99.-). Catalysed by nitrate reductase / nitrite oxidoreductase, alpha subunit: SE1039_20720; nitrate reductase / nitrite oxidoreductase, beta subunit: SE1039_20710; nitrate reductase gamma subunit: SE1039_20690.
2) Nitrite => Ammonia. Ammonia + 3 NAD+ + 2 H2O <=> Nitrite + 3 NADH + 3 H+ (R00787, EC 1.7.1.4). Catalysed by nitrite reductase [NAD(P)H] small subunit: SE1039_20740; nitrite reductase [NAD(P)H] large subunit: SE1039_20750. Alternatively: Ammonia + 3 NADP+ + 2 H2O <=> Nitrite + 3 NADPH + 3 H+ (R00789, EC 1.7.1.4). Catalysed by nitrite reductase [NAD(P)H] small subunit: SE1039_20740; nitrite reductase [NAD(P)H] large subunit: SE1039_20750.

## Further reactions
- Nitrate => Nitrite. Nitrate + Hydroquinone <=> Nitrite + Quinone + H2O (R09497, EC 1.7.5.1). Catalysed by nitrate reductase / nitrite oxidoreductase, alpha subunit: SE1039_20720; nitrate reductase / nitrite oxidoreductase, beta subunit: SE1039_20710; nitrate reductase gamma subunit: SE1039_20690.
- Ammonia => L-Glutamine. ATP + L-Glutamate + Ammonia <=> ADP + Orthophosphate + L-Glutamine (R00253, EC 6.3.1.2). Catalysed by glutamine synthetase: SE1039_11400.
- L-Glutamate <=> Ammonia. L-Glutamate + NAD+ + H2O <=> 2-Oxoglutarate + Ammonia + NADH + H+ (R00243, EC 1.4.1.2). Catalysed by glutamate dehydrogenase: SE1039_03450, SE1039_07190.
- L-Glutamate <=> Ammonia. L-Glutamate + NADP+ + H2O <=> 2-Oxoglutarate + Ammonia + NADPH + H+ (R00248, EC 1.4.1.13). Catalysed by glutamate synthase (NADPH) large chain: SE1039_02270; glutamate synthase (NADPH) small chain: SE1039_02280.
- L-Glutamine => L-Glutamate. 2 L-Glutamate + NADP+ <=> L-Glutamine + 2-Oxoglutarate + NADPH + H+ (R00114, EC 1.4.1.13). Catalysed by glutamate synthase (NADPH) large chain: SE1039_02270; glutamate synthase (NADPH) small chain: SE1039_02280.
- 2-Nitropropane => Nitrite. Ethylnitronate + Oxygen + Reduced FMN <=> Acetaldehyde + Nitrite + FMN + H2O (R00025, EC 1.13.12.16). Catalysed by nitronate monooxygenase: SE1039_06820.
- Formamide => Ammonia + Formate. Formamide + H2O <=> Formate + Ammonia (R00524, EC 3.5.1.49). Catalysed by formamidase: SE1039_01370.
